A KEGG organism pathway
Organism: Ictalurus punctatus (channel catfish) (Eukaryotes > Animals > Fishes > Siluriformes)
The steps and any description are KEGG's general ones. This genome's genes are matched to them by orthology.

## Reactions
- L-Tyrosine => L-Tyrosyl-tRNA(Tyr). ATP + L-Tyrosine + tRNA(Tyr) <=> AMP + Diphosphate + L-Tyrosyl-tRNA(Tyr) (R02918, EC 6.1.1.1). Catalysed by tyrosyl-tRNA synthetase: yars1 (108257421), yars2 (108274440).
- L-Alanine => L-Alanyl-tRNA. ATP + L-Alanine + tRNA(Ala) <=> AMP + Diphosphate + L-Alanyl-tRNA (R03038, EC 6.1.1.7). Catalysed by alanyl-tRNA synthetase: aars1 (100304928), aars2 (108259393).
- L-Arginine => L-Arginyl-tRNA(Arg). ATP + L-Arginine + tRNA(Arg) <=> AMP + Diphosphate + L-Arginyl-tRNA(Arg) (R03646, EC 6.1.1.19). Catalysed by arginyl-tRNA synthetase: rars2 (108255105), rars1 (108279246).
- L-Asparagine => L-Asparaginyl-tRNA(Asn). ATP + L-Asparagine + tRNA(Asn) <=> AMP + Diphosphate + L-Asparaginyl-tRNA(Asn) (R03648, EC 6.1.1.22). Catalysed by asparaginyl-tRNA synthetase: nars1 (100304817), nars2 (108277415).
- L-Asparaginyl-tRNA(Asn) => L-Aspartyl-tRNA(Asn). L-Asparaginyl-tRNA(Asn) + L-Glutamate + Orthophosphate + ADP <=> L-Aspartyl-tRNA(Asn) + L-Glutamine + ATP + H2O (R04212, EC 6.3.5.6). Catalysed by aspartyl-tRNA(Asn)/glutamyl-tRNA(Gln) amidotransferase subunit A: qrsl1 (108269694); aspartyl-tRNA(Asn)/glutamyl-tRNA(Gln) amidotransferase subunit B: gatb (108260654); aspartyl-tRNA(Asn)/glutamyl-tRNA(Gln) amidotransferase subunit C: gatc (108255592).
- L-Cysteine => L-Cysteinyl-tRNA(Cys). ATP + L-Cysteine + tRNA(Cys) <=> AMP + Diphosphate + L-Cysteinyl-tRNA(Cys) (R03650, EC 6.1.1.16). Catalysed by cysteinyl-tRNA synthetase: cars2 (108259044), cars1 (108259655).
- L-Glutamine => Glutaminyl-tRNA. ATP + L-Glutamine + tRNA(Gln) <=> AMP + Diphosphate + Glutaminyl-tRNA (R03652, EC 6.1.1.18). Catalysed by glutaminyl-tRNA synthetase: qars1 (108265465).
- Glutaminyl-tRNA => L-Glutamyl-tRNA(Gln). Glutaminyl-tRNA + L-Glutamate + Orthophosphate + ADP <=> L-Glutamyl-tRNA(Gln) + L-Glutamine + ATP + H2O (R03905, EC 6.3.5.7). Catalysed by aspartyl-tRNA(Asn)/glutamyl-tRNA(Gln) amidotransferase subunit A: qrsl1; aspartyl-tRNA(Asn)/glutamyl-tRNA(Gln) amidotransferase subunit B: gatb; aspartyl-tRNA(Asn)/glutamyl-tRNA(Gln) amidotransferase subunit C: gatc.
- Glycine => Glycyl-tRNA(Gly). ATP + Glycine + tRNA(Gly) <=> AMP + Diphosphate + Glycyl-tRNA(Gly) (R03654, EC 6.1.1.14). Catalysed by glycyl-tRNA synthetase: gars1 (108256644).
- L-Histidine => L-Histidyl-tRNA(His). ATP + L-Histidine + tRNA(His) <=> AMP + Diphosphate + L-Histidyl-tRNA(His) (R03655, EC 6.1.1.21). Catalysed by histidyl-tRNA synthetase: hars (108275182).
- L-Isoleucine => L-Isoleucyl-tRNA(Ile). ATP + L-Isoleucine + tRNA(Ile) <=> AMP + Diphosphate + L-Isoleucyl-tRNA(Ile) (R03656, EC 6.1.1.5). Catalysed by isoleucyl-tRNA synthetase: iars1 (108254819), iars2 (108269699).
- L-Leucine => L-Leucyl-tRNA. ATP + L-Leucine + tRNA(Leu) <=> AMP + Diphosphate + L-Leucyl-tRNA (R03657, EC 6.1.1.4). Catalysed by leucyl-tRNA synthetase: lars2 (108270607), lars1b (108278975).
- L-Lysine => L-Lysyl-tRNA. ATP + L-Lysine + tRNA(Lys) <=> AMP + Diphosphate + L-Lysyl-tRNA (R03658, EC 6.1.1.6). Catalysed by lysyl-tRNA synthetase, class II: kars1 (108270993).
- L-Methionine => L-Methionyl-tRNA. ATP + L-Methionine + tRNA(Met) <=> AMP + Diphosphate + L-Methionyl-tRNA (R03659, EC 6.1.1.10). Catalysed by methionyl-tRNA synthetase: mars1 (108271879), mars2 (108274677).
- L-Methionyl-tRNA + 10-Formyltetrahydrofolate <=> Tetrahydrofolate + N-Formylmethionyl-tRNA (R03940, EC 2.1.2.9). Catalysed by methionyl-tRNA formyltransferase: mtfmt (108259303).
- L-Phenylalanine => L-Phenylalanyl-tRNA(Phe). ATP + L-Phenylalanine + tRNA(Phe) <=> AMP + Diphosphate + L-Phenylalanyl-tRNA(Phe) (R03660, EC 6.1.1.20). Catalysed by phenylalanyl-tRNA synthetase alpha chain: farsa (108257979), fars2 (108272077); phenylalanyl-tRNA synthetase beta chain: farsb (108277869).
- L-Proline => L-Prolyl-tRNA(Pro). ATP + L-Proline + tRNA(Pro) <=> AMP + Diphosphate + L-Prolyl-tRNA(Pro) (R03661, EC 6.1.1.15). Catalysed by prolyl-tRNA synthetase: pars2 (108271819); bifunctional glutamyl/prolyl-tRNA synthetase: eprs1 (108270191).
- L-Serine => L-Seryl-tRNA(Ser). ATP + L-Serine + tRNA(Ser) <=> AMP + Diphosphate + L-Seryl-tRNA(Ser) (R03662, EC 6.1.1.11). Catalysed by seryl-tRNA synthetase: sars1 (108276369), sars2 (108278218).
- L-Threonine => L-Threonyl-tRNA(Thr). ATP + L-Threonine + tRNA(Thr) <=> AMP + Diphosphate + L-Threonyl-tRNA(Thr) (R03663, EC 6.1.1.3). Catalysed by threonyl-tRNA synthetase: tars1 (108255896), tars3 (108264327), tars2 (108265659).
- L-Tryptophan => L-Tryptophanyl-tRNA(Trp). ATP + L-Tryptophan + tRNA(Trp) <=> AMP + Diphosphate + L-Tryptophanyl-tRNA(Trp) (R03664, EC 6.1.1.2). Catalysed by tryptophanyl-tRNA synthetase: wars2 (108266127), wars1 (108269868).
- L-Valine => L-Valyl-tRNA(Val). ATP + L-Valine + tRNA(Val) <=> AMP + Diphosphate + L-Valyl-tRNA(Val) (R03665, EC 6.1.1.9). Catalysed by valyl-tRNA synthetase: vars1 (108266329), vars2 (108272751).
- L-Aspartate => L-Aspartyl-tRNA(Asp). tRNA(Asp) + L-Aspartate + ATP <=> L-Aspartyl-tRNA(Asp) + Diphosphate + AMP (R05577, EC 6.1.1.12). Catalysed by aspartyl-tRNA synthetase: dars2 (108267777); aspartyl-tRNA synthetase: dars1 (108266474).
- L-Glutamate => L-Glutamyl-tRNA(Glu). tRNA(Glu) + L-Glutamate + ATP <=> L-Glutamyl-tRNA(Glu) + Diphosphate + AMP (R05578, EC 6.1.1.17). Catalysed by glutamyl-tRNA synthetase: ears2 (108258752); bifunctional glutamyl/prolyl-tRNA synthetase: eprs1.
- L-Serine => L-Seryl-tRNA(Sec). ATP + L-Serine + tRNA(Sec) <=> AMP + Diphosphate + L-Seryl-tRNA(Sec) (R08218, EC 6.1.1.11). Catalysed by seryl-tRNA synthetase: sars1, sars2.
- L-Seryl-tRNA(Sec) => O-Phosphoseryl-tRNA(Sec). L-Seryl-tRNA(Sec) + ATP <=> O-Phosphoseryl-tRNA(Sec) + ADP (R08223, EC 2.7.1.164). Catalysed by O-phosphoseryl-tRNA(Sec) kinase: pstk (108273621).
- O-Phosphoseryl-tRNA(Sec) => L-Selenocysteinyl-tRNA(Sec). O-Phosphoseryl-tRNA(Sec) + Selenophosphoric acid + H2O <=> L-Selenocysteinyl-tRNA(Sec) + 2 Orthophosphate (R08224, EC 2.9.1.2). Catalysed by O-phospho-L-seryl-tRNASec:L-selenocysteinyl-tRNA synthase: sepsecs (108267743).

## Other genes on the map
- KEF82_t08 (64985989): tRNA Ala [K14218]
- KEF82_t16 (64985979): tRNA Arg [K14219]
- KEF82_t09 (64985990): tRNA Asn [K14220]
- KEF82_t13 (64985993): tRNA Asp [K14221]
- KEF82_t10 (64985991): tRNA Cys [K14222]
- KEF82_t05 (64985987): tRNA Gln [K14223]
- KEF82_t20 (64985981): tRNA Glu [K14224]
- KEF82_t15 (64985978): tRNA Gly [K14225]
- KEF82_t17 (64985980): tRNA His [K14226]
- KEF82_t04 (64985974): tRNA Ile [K14227]
- KEF82_t14 (64985977): tRNA Lys [K14229]
- KEF82_t06 (64985988): tRNA Met [K14230]
- KEF82_t01 (64985997): tRNA Phe [K14231]
- KEF82_t22 (64985996): tRNA Pro [K14232]
- KEF82_t21 (64985982): tRNA Thr [K14234]
- KEF82_t07 (64985975): tRNA Trp [K14235]
- KEF82_t11 (64985992): tRNA Tyr [K14236]

The pathway described above: Aminoacyl-tRNA biosynthesis - Ictalurus punctatus (channel catfish)
KEGG pathway ipu00970
Class: Genetic Information Processing > Translation
